Organism: Homo sapiens
Evidence: text mining, prediction, high-throughput screens or automatic expansion of pathway diagrams; not curated as such by hand

Text-mined or predicted regulation:
1. Transcription factors without a cited paper, each regulates transcription of [this gene product]: FOXA1, HNF4A, SOX2 [PAZAR, DoRothEA confidence D]

Target: KRTAP3-2
Identifier: Q9BYR7
Protein name: Keratin-associated protein 3-2